Type V secretion system in Plesiomonas shigelloides MS-17-188

Genome GCF_003019855.1 (Gammaproteobacteria); 3 of 4 orthologous groups present.

- FhaC, Two-partner (type Vb) secretion system  protein, HlyB/FhaC/ShlB/HecB family (COG2831): C7R88_RS06005 (WP_106911115.1, 560 aa)
- TamB, Autotransporter translocation and assembly protein TamB (COG2911): C7R88_RS12655 (WP_106911750.1, 1296 aa)
- EstA, Secreted esterase EstA, contains T5SS autotransporter beta-barrel domain (COG5571): C7R88_RS16510 (WP_106912253.1, 747 aa), C7R88_RS18340 (WP_230425824.1, 1516 aa)
Not found in this genome: Hia (COG5295)
